Fructose and mannose metabolism in Leptothrix cholodnii SP 6
Subsystem of EMBL GEMs Leptothrix cholodnii SP 6, a genome-scale metabolic model of Leptothrix cholodnii SP 6. It holds 3 reactions and 4 genes.
The model file names no subsystems; reactions are grouped by the subsystem or pathway that their identifiers have in BiGG, VMH, KEGG or MetaCyc, so a group may be only a fragment of its pathway.

1. D Fructose 1 phosphate D glyceraldehyde 3 phosphate lyase, EC 4.1.2.13
   D-Fructose 1-phosphate <=> Dihydroxyacetone phosphate + D-Glyceraldehyde  (cytosol)
   Genes: WP_012345398.1 or WP_012345920.1

2. Mannose 1 phosphate guanylyltransferase, EC 2.7.7.13
   GTP + H+ + D-Mannose 1-phosphate => GDP-D-mannose + Diphosphate  (cytosol)
   Genes: WP_012345255.1

3. D sorbitol dehydrogenase  D fructose producing, EC 1.1.1.15
   NAD+ + D-Sorbitol => D-Fructose + H+ + NADH  (cytosol)
   Genes: WP_043705416.1